Organism: Leclercia adecarboxylata USDA-ARS-USMARC-60222, genome GCF_001518835.1 (Gammaproteobacteria); 3 of 4 orthologous groups of one pathway present.

- ProB, Glutamate 5-kinase (COG0263; EC 2.7.2.11): APT61_RS17920 (WP_032616689.1, 367 aa)
- ProA, Gamma-glutamyl phosphate reductase (COG0014; EC 1.2.1.41): APT61_RS17915 (WP_059308673.1, 417 aa)
- ProC, Pyrroline-5-carboxylate reductase (COG0345; EC 1.5.1.2): APT61_RS17565 (WP_032616781.1, 269 aa)
Not found in this genome: OCDMu (COG2423)

Pathway or system: Proline biosynthesis.
